# Chromatin organisation > nucleosome remodeling > ALC1 chromatin remodeling complex > ATPase component ALC1

Organism: Beta vulgaris subsp. vulgaris
Source: MapMan bin assignment (MapMan store resource 534)

Genes assigned to this bin (1):
- bv1_018280_keaa

Identifier: 12.4.5.1
Parent bin: Chromatin organisation > nucleosome remodeling > ALC1 chromatin remodeling complex
